Phospholipid metabolism in Brachyspira intermedia PWS/A

Class: Lipid metabolism. Proteins placed by automatic annotation (unreviewed entries).

Member: acyl phosphate:glycerol-3-phosphate acyltransferase (EC 2.3.1.275). Genes: plsY (Bint_2845, G0EI84)
  an acyl phosphate + sn-glycerol 3-phosphate = a 1-acyl-sn-glycero-3-phosphate + phosphate [RHEA:34075]
Member: phosphate acyltransferase (EC 2.3.1.274). Genes: plsX (Bint_2882, G0EIC1)
  a fatty acyl-[ACP] + phosphate = an acyl phosphate + holo-[ACP] [RHEA:42292]
